A KEGG organism pathway
Organism: Streptomyces camelliae (Prokaryotes > Bacteria > Actinomycetota > Streptomyces)
Genes are placed on KEGG's reference pathway by orthology. The organism may not use every step.

Reaction sequence 1
1) Pyruvate + Thiamin diphosphate => 2-(alpha-Hydroxyethyl)thiamine diphosphate. Pyruvate + Thiamin diphosphate <=> 2-(alpha-Hydroxyethyl)thiamine diphosphate + CO2 (R00014, EC 1.2.4.1). Catalysed by pyruvate dehydrogenase E1 component subunit alpha: pdhA (O1G22_04775); pyruvate dehydrogenase E1 component subunit beta: O1G22_04780; pyruvate dehydrogenase E1 component: aceE (O1G22_29125), aceE (O1G22_30275).
2) 2-(alpha-Hydroxyethyl)thiamine diphosphate + Enzyme N6-(lipoyl)lysine <=> [Dihydrolipoyllysine-residue acetyltransferase] S-acetyldihydrolipoyllysine + Thiamin diphosphate (R03270, EC 1.2.4.1). Catalysed by pyruvate dehydrogenase E1 component subunit alpha: pdhA; pyruvate dehydrogenase E1 component subunit beta: O1G22_04780; pyruvate dehydrogenase E1 component: aceE.
3) [Dihydrolipoyllysine-residue acetyltransferase] S-acetyldihydrolipoyllysine => Acetyl-CoA + Enzyme N6-(dihydrolipoyl)lysine. Acetyl-CoA + Enzyme N6-(dihydrolipoyl)lysine <=> CoA + [Dihydrolipoyllysine-residue acetyltransferase] S-acetyldihydrolipoyllysine (R02569, EC 2.3.1.12). Catalysed by pyruvate dehydrogenase E2 component (dihydrolipoyllysine-residue acetyltransferase): sucB (O1G22_30285).
* Alternative to steps 1-3: Pyruvate => Acetyl-CoA. Pyruvate + CoA + NAD+ <=> Acetyl-CoA + CO2 + NADH + H+ (R00209, EC 1.2.1.104). Catalysed by pyruvate dehydrogenase E1 component subunit alpha: pdhA; pyruvate dehydrogenase E1 component subunit beta: O1G22_04780; pyruvate dehydrogenase E1 component: aceE; dihydrolipoyl dehydrogenase: lpdA (O1G22_11435), lpdA (O1G22_30290); pyruvate dehydrogenase E2 component (dihydrolipoyllysine-residue acetyltransferase): sucB.
4) Enzyme N6-(dihydrolipoyl)lysine <=> Enzyme N6-(lipoyl)lysine. Enzyme N6-(dihydrolipoyl)lysine + NAD+ <=> Enzyme N6-(lipoyl)lysine + NADH + H+ (R07618, EC 1.8.1.4). Catalysed by dihydrolipoyl dehydrogenase: lpdA.

Reaction sequence 2
1) Octanoyl-[acp] => [Lipoyl-carrier protein E2]-N6-octanoyl-L-lysine. Octanoyl-[acp] + Lipoyl-carrier protein E2 <=> [Lipoyl-carrier protein E2]-N6-octanoyl-L-lysine + Acyl-carrier protein (R12427, EC 2.3.1.181). Catalysed by lipoyl(octanoyl) transferase: lipB (O1G22_10720), lipB (O1G22_30225).
2) [Lipoyl-carrier protein E2]-N6-octanoyl-L-lysine => Enzyme N6-(dihydrolipoyl)lysine. [Lipoyl-carrier protein E2]-N6-octanoyl-L-lysine + [Fe-S] cluster scaffold protein carrying a [4Fe-4S]2+ cluster + 2 S-Adenosyl-L-methionine + 2 Reduced [2Fe-2S] ferredoxin + 8 H+ <=> Enzyme N6-(dihydrolipoyl)lysine + [Fe-S] cluster scaffold protein + 2 Hydrogen sulfide + 4 Fe2+ + 2 L-Methionine + 2 5'-Deoxyadenosine + 2 Oxidized [2Fe-2S] ferredoxin (R12423, EC 2.8.1.8). Catalysed by lipoyl synthase: lipA (O1G22_30220).
3) From the substrate of step 1: Octanoyl-[acp] => [Glycine cleavage system H]-N6-octanoyl-L-lysine. Octanoyl-[acp] + Glycine cleavage system H <=> [Glycine cleavage system H]-N6-octanoyl-L-lysine + Acyl-carrier protein (R12428, EC 2.3.1.181). Catalysed by lipoyl(octanoyl) transferase: lipB.
4) [Glycine cleavage system H]-N6-octanoyl-L-lysine => Dihydrolipoylprotein. [Glycine cleavage system H]-N6-octanoyl-L-lysine + [Fe-S] cluster scaffold protein carrying a [4Fe-4S]2+ cluster + 2 S-Adenosyl-L-methionine + 2 Reduced [2Fe-2S] ferredoxin + 8 H+ <=> Dihydrolipoylprotein + [Fe-S] cluster scaffold protein + 2 Hydrogen sulfide + 4 Fe2+ + 2 L-Methionine + 2 5'-Deoxyadenosine + 2 Oxidized [2Fe-2S] ferredoxin (R12424, EC 2.8.1.8). Catalysed by lipoyl synthase: lipA.

Reaction sequence 3
1) Glycine + Lipoylprotein <=> [Protein]-S8-aminomethyldihydrolipoyllysine + CO2 (R03425, EC 1.4.4.2). Catalysed by glycine cleavage system P protein (glycine dehydrogenase): gcvP (O1G22_34910).
2) [Protein]-S8-aminomethyldihydrolipoyllysine + Tetrahydrofolate <=> Dihydrolipoylprotein + 5,10-Methylenetetrahydrofolate + Ammonia (R04125, EC 2.1.2.10). Catalysed by glycine cleavage system T protein (aminomethyltransferase): gcvT (O1G22_13295), O1G22_42290.
3) Dihydrolipoylprotein <=> Lipoylprotein. Dihydrolipoylprotein + NAD+ <=> Lipoylprotein + NADH + H+ (R03815, EC 1.8.1.4). Catalysed by dihydrolipoyl dehydrogenase: lpdA.
4) From the substrate of step 2: Glycine + Tetrahydrofolate => Ammonia + 5,10-Methylenetetrahydrofolate. Glycine + Tetrahydrofolate + NAD+ <=> 5,10-Methylenetetrahydrofolate + Ammonia + CO2 + NADH + H+ (R01221, EC 1.4.1.27). Catalysed by glycine cleavage system P protein (glycine dehydrogenase): gcvP; dihydrolipoyl dehydrogenase: lpdA; glycine cleavage system T protein (aminomethyltransferase): gcvT, O1G22_42290; glycine cleavage system H protein: gcvH (O1G22_13300), gcvH (O1G22_39895).

Further reactions
* Links Enzyme N6-(dihydrolipoyl)lysine + 2-Methylpropanoyl-CoA and [Dihydrolipoyllysine-residue (2-methylpropanoyl)transferase] S-(2-methylpropanoyl)dihydrolipoyllysine. 2-Methylpropanoyl-CoA + Enzyme N6-(dihydrolipoyl)lysine <=> CoA + [Dihydrolipoyllysine-residue (2-methylpropanoyl)transferase] S-(2-methylpropanoyl)dihydrolipoyllysine (R02662, EC 2.3.1.168). Catalysed by 2-oxoisovalerate dehydrogenase E2 component (dihydrolipoyl transacylase): O1G22_04785, O1G22_20620, O1G22_20680.
* Links Enzyme N6-(dihydrolipoyl)lysine + (S)-2-Methylbutanoyl-CoA and [Dihydrolipoyllysine-residue (2-methylpropanoyl)transferase] S-(2-methylbutanoyl)dihydrolipoyllysine. (S)-2-Methylbutanoyl-CoA + Enzyme N6-(dihydrolipoyl)lysine <=> CoA + [Dihydrolipoyllysine-residue (2-methylpropanoyl)transferase] S-(2-methylbutanoyl)dihydrolipoyllysine (R03174, EC 2.3.1.168). Catalysed by 2-oxoisovalerate dehydrogenase E2 component (dihydrolipoyl transacylase): O1G22_04785, O1G22_20620, O1G22_20680.
* Links Enzyme N6-(dihydrolipoyl)lysine + 3-Methylbutanoyl-CoA and [Dihydrolipoyllysine-residue (2-methylpropanoyl)transferase] S-(3-methylbutanoyl)dihydrolipoyllysine. 3-Methylbutanoyl-CoA + Enzyme N6-(dihydrolipoyl)lysine <=> CoA + [Dihydrolipoyllysine-residue (2-methylpropanoyl)transferase] S-(3-methylbutanoyl)dihydrolipoyllysine (R04097, EC 2.3.1.168). Catalysed by 2-oxoisovalerate dehydrogenase E2 component (dihydrolipoyl transacylase): O1G22_04785, O1G22_20620, O1G22_20680.
* 2-Oxoglutarate + Thiamin diphosphate => 3-Carboxy-1-hydroxypropyl-ThPP. 2-Oxoglutarate + Thiamin diphosphate <=> 3-Carboxy-1-hydroxypropyl-ThPP + CO2 (R00621, EC 1.2.4.2). Catalysed by multifunctional 2-oxoglutarate metabolism enzyme: O1G22_08830, O1G22_14200.
* 3-Carboxy-1-hydroxypropyl-ThPP + Enzyme N6-(lipoyl)lysine <=> [Dihydrolipoyllysine-residue succinyltransferase] S-succinyldihydrolipoyllysine + Thiamin diphosphate (R03316, EC 1.2.4.2). Catalysed by multifunctional 2-oxoglutarate metabolism enzyme: O1G22_08830, O1G22_14200.
* Links Thiamin diphosphate + 3-Methyl-2-oxobutanoic acid and 2-Methyl-1-hydroxypropyl-ThPP. 3-Methyl-2-oxobutanoic acid + Thiamin diphosphate <=> 2-Methyl-1-hydroxypropyl-ThPP + CO2 (R07599, EC 1.2.4.4). Catalysed by 2-oxoisovalerate dehydrogenase E1 component subunit alpha: pdhA (O1G22_20630), pdhA (O1G22_20690); 2-oxoisovalerate dehydrogenase E1 component subunit beta: O1G22_20625, O1G22_20685.
* Links 2-Methyl-1-hydroxypropyl-ThPP + Enzyme N6-(lipoyl)lysine and Thiamin diphosphate + [Dihydrolipoyllysine-residue (2-methylpropanoyl)transferase] S-(2-methylpropanoyl)dihydrolipoyllysine. 2-Methyl-1-hydroxypropyl-ThPP + Enzyme N6-(lipoyl)lysine <=> [Dihydrolipoyllysine-residue (2-methylpropanoyl)transferase] S-(2-methylpropanoyl)dihydrolipoyllysine + Thiamin diphosphate (R07600, EC 1.2.4.4). Catalysed by 2-oxoisovalerate dehydrogenase E1 component subunit alpha: pdhA; 2-oxoisovalerate dehydrogenase E1 component subunit beta: O1G22_20625, O1G22_20685.
* Links Thiamin diphosphate + 4-Methyl-2-oxopentanoate and 3-Methyl-1-hydroxybutyl-ThPP. 4-Methyl-2-oxopentanoate + Thiamin diphosphate <=> 3-Methyl-1-hydroxybutyl-ThPP + CO2 (R07601, EC 1.2.4.4). Catalysed by 2-oxoisovalerate dehydrogenase E1 component subunit alpha: pdhA; 2-oxoisovalerate dehydrogenase E1 component subunit beta: O1G22_20625, O1G22_20685.
* Links 3-Methyl-1-hydroxybutyl-ThPP + Enzyme N6-(lipoyl)lysine and Thiamin diphosphate + [Dihydrolipoyllysine-residue (2-methylpropanoyl)transferase] S-(3-methylbutanoyl)dihydrolipoyllysine. 3-Methyl-1-hydroxybutyl-ThPP + Enzyme N6-(lipoyl)lysine <=> [Dihydrolipoyllysine-residue (2-methylpropanoyl)transferase] S-(3-methylbutanoyl)dihydrolipoyllysine + Thiamin diphosphate (R07602, EC 1.2.4.4). Catalysed by 2-oxoisovalerate dehydrogenase E1 component subunit alpha: pdhA; 2-oxoisovalerate dehydrogenase E1 component subunit beta: O1G22_20625, O1G22_20685.
* Links Thiamin diphosphate + (S)-3-Methyl-2-oxopentanoic acid and 2-Methyl-1-hydroxybutyl-ThPP. (S)-3-Methyl-2-oxopentanoic acid + Thiamin diphosphate <=> 2-Methyl-1-hydroxybutyl-ThPP + CO2 (R07603, EC 1.2.4.4). Catalysed by 2-oxoisovalerate dehydrogenase E1 component subunit alpha: pdhA; 2-oxoisovalerate dehydrogenase E1 component subunit beta: O1G22_20625, O1G22_20685.
* Links 2-Methyl-1-hydroxybutyl-ThPP + Enzyme N6-(lipoyl)lysine and Thiamin diphosphate + [Dihydrolipoyllysine-residue (2-methylpropanoyl)transferase] S-(2-methylbutanoyl)dihydrolipoyllysine. 2-Methyl-1-hydroxybutyl-ThPP + Enzyme N6-(lipoyl)lysine <=> [Dihydrolipoyllysine-residue (2-methylpropanoyl)transferase] S-(2-methylbutanoyl)dihydrolipoyllysine + Thiamin diphosphate (R07604, EC 1.2.4.4). Catalysed by 2-oxoisovalerate dehydrogenase E1 component subunit alpha: pdhA; 2-oxoisovalerate dehydrogenase E1 component subunit beta: O1G22_20625, O1G22_20685.
* [Dihydrolipoyllysine-residue succinyltransferase] S-succinyldihydrolipoyllysine => Succinyl-CoA + Enzyme N6-(dihydrolipoyl)lysine. Succinyl-CoA + Enzyme N6-(dihydrolipoyl)lysine <=> CoA + [Dihydrolipoyllysine-residue succinyltransferase] S-succinyldihydrolipoyllysine (R02570, EC 2.3.1.61). Catalysed by multifunctional 2-oxoglutarate metabolism enzyme: O1G22_08830, O1G22_14200.
* (R)-Lipoate => Lipoyl-AMP. ATP + (R)-Lipoate <=> Diphosphate + Lipoyl-AMP (R07770, EC 6.3.1.20). Catalysed by lipoate---protein ligase: O1G22_08300.
* Octanoic acid => [Lipoyl-carrier protein E2]-N6-octanoyl-L-lysine. ATP + Octanoic acid + Lipoyl-carrier protein E2 <=> [Lipoyl-carrier protein E2]-N6-octanoyl-L-lysine + AMP + Diphosphate (R12429, EC 6.3.1.20). Catalysed by lipoate---protein ligase: O1G22_08300.
* (R)-Lipoate => Lipoylprotein. ATP + (R)-Lipoate + Glycine cleavage system H <=> Lipoylprotein + AMP + Diphosphate (R12433, EC 6.3.1.20). Catalysed by lipoate---protein ligase: O1G22_08300.
* Dihydrolipoate => Dihydrolipoyl-AMP. ATP + Dihydrolipoate <=> Dihydrolipoyl-AMP + Diphosphate (R12434). Catalysed by lipoate---protein ligase: O1G22_08300.
* (R)-Lipoate => Enzyme N6-(lipoyl)lysine. ATP + (R)-Lipoate + Lipoyl-carrier protein E2 <=> Enzyme N6-(lipoyl)lysine + AMP + Diphosphate (R12449, EC 6.3.1.20). Catalysed by lipoate---protein ligase: O1G22_08300.

This pathway is Lipoic acid metabolism - Streptomyces camelliae.
KEGG pathway scaj00785
Class: Metabolism > Metabolism of cofactors and vitamins

Modules complete in this genome
* Glycine cleavage system (M00621)
* Pyruvate oxidation, pyruvate => acetyl-CoA (M00307)
* Lipoic acid biosynthesis, plants and bacteria, octanoyl-ACP => dihydrolipoyl-E2/H (M00881)
